1-deoxy-D-xylulose 5-phosphate biosynthesis in Acrocarpospora pleiomorpha

Class: Metabolic intermediate biosynthesis. Proteins placed by automatic annotation (unreviewed entries).

Sub-pathway: 1-deoxy-D-xylulose 5-phosphate from D-glyceraldehyde 3-phosphate and pyruvate
Step 1 of 1: 1-deoxy-D-xylulose-5-phosphate synthase (EC 2.2.1.7). Genes: dxs (Aple_079180, A0A5M3XYH8)
  D-glyceraldehyde 3-phosphate + pyruvate + H(+) = 1-deoxy-D-xylulose 5-phosphate + CO2 [RHEA:12605]
